Organism: Mycolicibacterium poriferae. Proteins placed by automatic annotation (unreviewed entries).

Other members. Genes: pgsA_2 (MPOR_27120, A0A6N4V7W4), MPOR_33270 (A0A6N4VCE3)

Pathway: phospholipid metabolism (lipid metabolism) in Mycolicibacterium poriferae.
